Organism: Candidatus Synechococcus spongiarum LMB bulk15M. Proteins placed by automatic annotation (unreviewed entries).

Sub-pathway: L-valine from pyruvate
Step 1 of 4: acetolactate synthase (EC 2.2.1.6). Genes: BV61_07260 (A0A1T1C8U6), BV61_05410 (A0A1T1CNH9)
  2 pyruvate + H(+) = (2S)-2-acetolactate + CO2 [RHEA:25249]
Step 2 of 4: ketol-acid reductoisomerase (NADP(+)) (EC 1.1.1.86); ketol-acid reductoisomerase [NAD(P)(+)] (EC 1.1.1.383). Genes: ilvC (BV61_04075, A0A1T1CYW8)
  (2R)-2,3-dihydroxy-3-methylbutanoate + NADP(+) = (2S)-2-acetolactate + NADPH + H(+) [RHEA:22068]
  (2R,3R)-2,3-dihydroxy-3-methylpentanoate + NADP(+) = (S)-2-ethyl-2-hydroxy-3-oxobutanoate + NADPH + H(+) [RHEA:13493]

Pathway: L-valine biosynthesis (amino-acid biosynthesis) in Candidatus Synechococcus spongiarum LMB bulk15M.
